Organism: Oryza brachyantha
Source: MapMan bin assignment (PLAZA 5.0)

Protein (16):
LOC102702640, LOC102703981, LOC102705114, LOC102709004, LOC102709211, LOC102709271, LOC102713907, LOC102714052, LOC102716654, LOC102716823, LOC102721999, OB01G18140, OB04G16870, OB05G19900, OB05G32310, OB05G32340

Tubulae formation factor (3):
- LOC102710535 (protein ROOT HAIR DEFECTIVE 3 homolog 2)
- LOC102715063 (protein ROOT HAIR DEFECTIVE 3)
- LOC102716744 (protein ROOT HAIR DEFECTIVE 3 homolog 1)

Regulatory E3 ubiquitin protein ligase (3):
- LOC102713899 (uncharacterized protein At2g24330-like)
- LOC102720676 (uncharacterized protein At2g24330-like)
- LOC107303637 (uncharacterized LOC107303637)

Body formation factor (4):
- OB01G41190
- OB03G35940
- OB04G32230
- OB05G23970

MapMan bin: Cell cycle organisation > cytokinesis > endoplasmic reticulum (ER) reorganisation
Identifier: 13.4.5
Parent bin: Cell cycle organisation > cytokinesis
Child terms with annotated genes: Cell cycle organisation > cytokinesis > endoplasmic reticulum (ER) reorganisation > ER-associated protein (Reticulon) (16); Cell cycle organisation > cytokinesis > endoplasmic reticulum (ER) reorganisation > ER tubulae formation factor (RHD3/RL) (3); Cell cycle organisation > cytokinesis > endoplasmic reticulum (ER) reorganisation > regulatory E3 ubiquitin protein ligase (LUNAPARK) (3); Cell cycle organisation > cytokinesis > endoplasmic reticulum (ER) reorganisation > ER body formation factor (NAIP) (4)
